Ether lipid metabolism - Mirounga angustirostris (Northern elephant seal)
KEGG pathway mano00565
Organism: Mirounga angustirostris (Northern elephant seal) (Eukaryotes > Animals > Mammals > Carnivora)
Genes are placed on KEGG's reference pathway by orthology. The organism may not use every step.
Only part of this genome's gene assignments is listed here.
Class: Metabolism > Lipid metabolism

## Sulfoglycolipids biosynthesis, ceramide/1-alkyl-2-acylglycerol => sulfatide/seminolipid (module M00067, complete in this genome)
1) N-Acylsphingosine => Galactosylceramide. UDP-alpha-D-galactose + N-Acylsphingosine <=> UDP + Galactosylceramide (R01500, EC 2.4.1.47). Catalysed by ceramide galactosyltransferase: UGT8 (123848868).
2) Galactosylceramide => Sulfatide. 3'-Phosphoadenylyl sulfate + Galactosylceramide <=> Adenosine 3',5'-bisphosphate + Sulfatide (R04017, EC 2.8.2.11). Catalysed by galactosylceramide sulfotransferase: GAL3ST1 (123852401).
3) New starting compound: 1-Alkyl-2-acylglycerol => Galactosyl-1-alkyl-2-acylglycerol. 1-Alkyl-2-acylglycerol + UDP-alpha-D-galactose <=> Galactosyl-1-alkyl-2-acylglycerol + UDP (R10804, EC 2.4.1.47). Catalysed by ceramide galactosyltransferase: UGT8.
4) Galactosyl-1-alkyl-2-acylglycerol => Seminolipid. 3'-Phosphoadenylyl sulfate + Galactosyl-1-alkyl-2-acylglycerol <=> Adenosine 3',5'-bisphosphate + Seminolipid (R10805, EC 2.8.2.11). Catalysed by galactosylceramide sulfotransferase: GAL3ST1.

## Further reactions
- 1-(1-Alkenyl)-sn-glycero-3-phosphocholine => sn-Glycero-3-phosphocholine. 1-(1-Alkenyl)-sn-glycero-3-phosphocholine + H2O <=> Aldehyde + sn-Glycero-3-phosphocholine (R02745, EC 3.3.2.2). Catalysed by alkenylglycerophosphocholine hydrolase: TMEM86B (123855959), TMEM86A (123857309).
- sn-Glycero-3-phosphoethanolamine => 1-(1-Alkenyl)-sn-glycero-3-phosphoethanolamine. 1-(1-Alkenyl)-sn-glycero-3-phosphoethanolamine + H2O <=> Aldehyde + sn-Glycero-3-phosphoethanolamine (R03415, EC 3.3.2.2). Catalysed by alkenylglycerophosphocholine hydrolase: TMEM86B, TMEM86A.
- 1-(1-Alkenyl)-sn-glycero-3-phosphoethanolamine => O-1-Alk-1-enyl-2-acyl-sn-glycero-3-phosphoethanolamine. Acyl-CoA + 1-(1-Alkenyl)-sn-glycero-3-phosphoethanolamine <=> CoA + O-1-Alk-1-enyl-2-acyl-sn-glycero-3-phosphoethanolamine (R04413, EC 2.3.1.121). Catalysed by lysophospholipid acyltransferase: LPCAT4 (123861386).
- O-1-Alk-1-enyl-2-acyl-sn-glycero-3-phosphoethanolamine => 1-(1-Alkenyl)-sn-glycero-3-phosphoethanolamine. O-1-Alk-1-enyl-2-acyl-sn-glycero-3-phosphoethanolamine + H2O <=> 1-(1-Alkenyl)-sn-glycero-3-phosphoethanolamine + Carboxylate (R07379, EC 3.1.1.4). Catalysed by secretory phospholipase A2: 123842439, PLA2G12B (123845479), PLA2G12A (123848325), PLA2G3 (123852398), PLA2G1B (123853011), PLA2G2F (123858448), 123858450, 123858451, 123858452, PLA2G2C (123860434); phospholipase B1, membrane-associated: PLB1 (123850723); cytosolic phospholipase A2: PLA2G4A (123846190), PLA2G4E (123861308), PLA2G4F (123862109), PLA2G4D (123862342); calcium-independent phospholipase A2: PLA2G6 (123843259).
- 1-(1-Alkenyl)-sn-glycero-3-phosphoethanolamine => 1-(1-Alkenyl)-sn-glycerol. 1-(1-Alkenyl)-sn-glycero-3-phosphoethanolamine + H2O <=> 1-(1-Alkenyl)-sn-glycerol + Ethanolamine phosphate (R07380, EC 3.1.4.-). Catalysed by ectonucleotide pyrophosphatase/phosphodiesterase family member 6: ENPP6 (123847839).
- 1-(1-Alkenyl)-sn-glycero-3-phosphoethanolamine => 1-(1-Alkenyl)-sn-glycero-3-phosphate. 1-(1-Alkenyl)-sn-glycero-3-phosphoethanolamine + H2O <=> 1-(1-Alkenyl)-sn-glycero-3-phosphate + Ethanolamine (R07388, EC 3.1.4.39). Catalysed by ectonucleotide pyrophosphatase/phosphodiesterase family member 2: ENPP2 (129045332); lysophospholipase D: GDPD3 (123844600), GDPD1 (123853536).
- O-1-Alk-1-enyl-2-acyl-sn-glycero-3-phosphoethanolamine <=> 1-Alkenyl-2-acylglycerol. O-1-Alk-1-enyl-2-acyl-sn-glycero-3-phosphoethanolamine + CMP <=> 1-Alkenyl-2-acylglycerol + CDP-ethanolamine (R07384, EC 2.7.8.1). Catalysed by choline/ethanolamine phosphotransferase: CEPT1 (123859271).
- O-1-Alk-1-enyl-2-acyl-sn-glycero-3-phosphoethanolamine => 2-Acyl-1-(1-alkenyl)-sn-glycero-3-phosphate. O-1-Alk-1-enyl-2-acyl-sn-glycero-3-phosphoethanolamine + H2O <=> 2-Acyl-1-(1-alkenyl)-sn-glycero-3-phosphate + Ethanolamine (R07385, EC 3.1.4.4). Catalysed by phospholipase D1/2: PLD2 (123841369), PLD1 (123863622); phospholipase D3/4: PLD3 (123855667), PLD4 (123861965).
- 1-Alkyl-2-acetyl-sn-glycerol => 2-Acetyl-1-alkyl-sn-glycero-3-phosphocholine. CDP-choline + 1-Alkyl-2-acetyl-sn-glycerol <=> CMP + 2-Acetyl-1-alkyl-sn-glycero-3-phosphocholine (R04321, EC 2.7.8.2). Catalysed by choline/ethanolamine phosphotransferase: CEPT1.
- 2-Acetyl-1-alkyl-sn-glycero-3-phosphocholine => 1-Organyl-2-lyso-sn-glycero-3-phosphocholine. 2-Acetyl-1-alkyl-sn-glycero-3-phosphocholine + H2O <=> 1-Organyl-2-lyso-sn-glycero-3-phosphocholine + Acetate (R04452, EC 3.1.1.47). Catalysed by platelet-activating factor acetylhydrolase IB subunit beta/gamma: PAFAH1B3 (123855027), PAFAH1B2 (123857782).
- 1-Organyl-2-lyso-sn-glycero-3-phosphocholine => 2-Acetyl-1-alkyl-sn-glycero-3-phosphocholine. Acetyl-CoA + 1-Organyl-2-lyso-sn-glycero-3-phosphocholine <=> CoA + 2-Acetyl-1-alkyl-sn-glycero-3-phosphocholine (R03437, EC 2.3.1.67). Catalysed by lysophosphatidylcholine acyltransferase / lyso-PAF acetyltransferase: LPCAT1 (123834810), LPCAT2 (123856016); lysophospholipid acyltransferase: LPCAT4.
- 1-Organyl-2-lyso-sn-glycero-3-phosphocholine => 1-Radyl-2-acyl-sn-glycero-3-phosphocholine. Acyl-CoA + 1-Organyl-2-lyso-sn-glycero-3-phosphocholine <=> CoA + 1-Radyl-2-acyl-sn-glycero-3-phosphocholine (R03438, EC 2.3.1.23). Catalysed by lysophosphatidylcholine acyltransferase / lyso-PAF acetyltransferase: LPCAT1, LPCAT2.
- 1-Radyl-2-acyl-sn-glycero-3-phosphocholine => 1-Organyl-2-lyso-sn-glycero-3-phosphocholine. 1-Radyl-2-acyl-sn-glycero-3-phosphocholine + H2O <=> 1-Organyl-2-lyso-sn-glycero-3-phosphocholine + Carboxylate (R07387, EC 3.1.1.4). Catalysed by secretory phospholipase A2: 123842439, PLA2G12B, PLA2G12A, PLA2G3, PLA2G1B, PLA2G2F, 123858450, 123858451, 123858452, PLA2G2C; phospholipase B1, membrane-associated: PLB1; cytosolic phospholipase A2: PLA2G4A, PLA2G4E, PLA2G4F, PLA2G4D; calcium-independent phospholipase A2: PLA2G6.
- 2-Acyl-1-alkyl-sn-glycero-3-phosphate => 1-Alkyl-2-acylglycerol. 2-Acyl-1-alkyl-sn-glycero-3-phosphate + H2O <=> 1-Alkyl-2-acylglycerol + Orthophosphate (R04162, EC 3.1.3.4). Catalysed by phospholipid phosphatase: PLPP1 (123857780), PLPP3 (123859567), PLPP2 (135361417).
- 1-Alkyl-2-acylglycerol => 1-Alkyl-2-acylglycerophosphoethanolamine. CDP-ethanolamine + 1-Alkyl-2-acylglycerol <=> CMP + 1-Alkyl-2-acylglycerophosphoethanolamine (R06364, EC 2.7.8.1). Catalysed by choline/ethanolamine phosphotransferase: CEPT1.
- 1-Alkyl-2-acylglycerophosphoethanolamine => O-1-Alk-1-enyl-2-acyl-sn-glycero-3-phosphoethanolamine. 1-Alkyl-2-acylglycerophosphoethanolamine + 2 Ferrocytochrome b5 + Oxygen + 2 H+ <=> O-1-Alk-1-enyl-2-acyl-sn-glycero-3-phosphoethanolamine + 2 Ferricytochrome b5 + 2 H2O (R04571, EC 1.14.19.77). Catalysed by plasmanylethanolamine desaturase: PEDS1 (123851888).
- 1-Alkyl-2-acylglycerol => 1-Radyl-2-acyl-sn-glycero-3-phosphocholine. 1-Alkyl-2-acylglycerol + CDP-choline <=> 1-Radyl-2-acyl-sn-glycero-3-phosphocholine + CMP (R07389, EC 2.7.8.2). Catalysed by choline/ethanolamine phosphotransferase: CEPT1.
- Acylglycerone phosphate => O-Alkylglycerone phosphate. Acylglycerone phosphate + Long-chain alcohol <=> O-Alkylglycerone phosphate + Long-chain acid anion (R04311, EC 2.5.1.26). Catalysed by alkyldihydroxyacetonephosphate synthase: AGPS (123839081).

## Modules complete in this genome
- Sulfoglycolipids biosynthesis, ceramide/1-alkyl-2-acylglycerol => sulfatide/seminolipid (M00067)
